Isoleucine, leucine, valine biosynthesis in Carnobacterium maltaromaticum LMA28

Genome GCF_000317975.2 (Bacilli); 10 of 11 orthologous groups present.

- IlvA, Threonine deaminase (COG1171; EC 4.3.1.19): BN424_RS16990 (WP_010052247.1, 421 aa)
- IlvB, Acetolactate synthase large subunit (COG0028; EC 2.2.1.6): BN424_RS05620 (WP_015076004.1, 554 aa), BN424_RS17025 (WP_010052258.1, 563 aa)
- IlvH, Acetolactate synthase small subunit (COG0440; EC 2.2.1.6): BN424_RS17020 (WP_010052256.1, 161 aa)
- IlvC, Ketol-acid reductoisomerase (COG0059; EC 1.1.1.86): BN424_RS17015 (WP_080639170.1, 346 aa)
- IlvD, Dihydroxyacid dehydratase (COG0129; EC 4.2.1.9): BN424_RS17030 (WP_010052260.1, 563 aa)
- LeuA, Isopropylmalate synthase (COG0119; EC 2.3.3.13): BN424_RS17010 (WP_015077901.1, 508 aa)
- LeuC, 3-isopropylmalate dehydratase large subunit (COG0065; EC 4.2.1.33): BN424_RS17000 (WP_015077900.1, 462 aa)
- LeuD, 3-isopropylmalate dehydratase small subunit (COG0066; EC 4.2.1.33): BN424_RS16995 (WP_015077899.1, 196 aa)
- IlvE, Branched-chain amino acid aminotransferase (COG0115; EC 2.6.1.42): BN424_RS05225 (WP_010053582.1, 286 aa), BN424_RS16210 (WP_015077773.1, 339 aa)
- AspB, Alanine aminotransferase (COG0436; EC 2.6.1.2): BN424_RS01425 (WP_015075342.1, 383 aa), BN424_RS07285 (WP_015076274.1, 397 aa), BN424_RS09335 (WP_010052991.1, 374 aa), BN424_RS11350 (WP_010050688.1, 393 aa)
Not found in this genome: TyrB (COG1448)
